NAD biosynthesis I (from aspartate)

Organism: Bacillus subtilis 168
Source: BsubCyc 2.6
This pathway was predicted computationally in this organism.

Identifier: PYRIDNUCSYN-PWY
Synonyms: nicotinamide adenine dinucleotide biosynthesis
Pathway class: NAD Biosynthesis
Evidence: computational

Reaction steps:
1. L-aspartate + oxygen => H+ + α-iminosuccinate + hydrogen peroxide (EC 1.4.3.16; L-ASPARTATE-OXID-RXN)
   enzyme: L-aspartate oxidase, encoded by nadB (BSU27870)
2. α-iminosuccinate + dihydroxyacetone phosphate => quinolinate + 2 H2O + phosphate (EC 2.5.1.72; QUINOLINATE-SYNTHA-RXN)
   enzyme: quinolinate synthetase, encoded by nadA (BSU27850)
3. 5-phospho-α-D-ribose 1-diphosphate + quinolinate + 2 H+ => β-nicotinate D-ribonucleotide + diphosphate + CO2 (EC 2.4.2.19; QUINOPRIBOTRANS-RXN)
   enzyme: nicotinate-nucleotide pyrophosphorylase, encoded by nadC (BSU27860)
4. H+ + ATP + β-nicotinate D-ribonucleotide => diphosphate + nicotinate adenine dinucleotide (EC 2.7.7.18; NICONUCADENYLYLTRAN-RXN)
   enzyme: nicotinate-nucleotide adenylyltransferase, encoded by nadD (BSU25640)
5. ammonium + ATP + nicotinate adenine dinucleotide => H+ + AMP + diphosphate + NAD+ (EC 6.3.1.5; NAD-SYNTH-NH3-RXN)
   enzyme: NAD+ synthetase, encoded by nadE (BSU03130); evidence: experimental, PMID 7890752
6. ATP + nicotinate adenine dinucleotide + L-glutamine + H2O => H+ + L-glutamate + AMP + diphosphate + NAD+ (EC 6.3.5.1; NAD-SYNTH-GLN-RXN)
   no enzyme is linked to this step in the database
   follows step 4

Genes (5): nadB, nadA, nadC, nadD, nadE
